AMP biosynthesis via salvage pathway in Lachancea lanzarotensis

Class: Purine metabolism. Proteins placed by automatic annotation (unreviewed entries).

Sub-pathway: AMP from adenine
Step 1 of 1: adenine phosphoribosyltransferase (EC 2.4.2.7). Genes: LALA0_S09e00122g (A0A0C7MUY3)
  AMP + diphosphate = 5-phospho-alpha-D-ribose 1-diphosphate + adenine [RHEA:16609]

Sub-pathway: AMP from adenosine
Step 1 of 1: adenosine kinase (EC 2.7.1.20). Genes: LALA0_S09e04258g (A0A0C7MVA8)
  adenosine + ATP = AMP + ADP + H(+) [RHEA:20824]
